# RNA processing > RNA 3'-end processing > snRNA maturation > DSP snRNA processing complex > component DSP1

Organism: Capsicum annuum
Source: MapMan bin assignment (PLAZA 5.0)

Genes assigned to this bin (1):
- CAN.G370.71

Identifier: 16.3.2.1.1
Parent bin: RNA processing > RNA 3'-end processing > snRNA maturation > DSP snRNA processing complex
